Pathway: Cadherin signaling - Perca fluviatilis (European perch)
KEGG pathway pflt04519
Organism: Perca fluviatilis (European perch) (Eukaryotes > Animals > Fishes > other Teleostei)
Projected from a reference pathway through KEGG orthologs, so not all of it need apply to this organism.
Only part of this genome's gene assignments is listed here.

Interactions and regulation (reference wiring, genes placed by orthology):
* The complex of abi2b + brk1 + cyfip1/cyfip2 activates arpc5b group (arpc5b, arpc4, arpc4l, arpc3, arpc1a, arpc1b, actr3b, arpc2, 120568998 [ARPC5], zgc:86896, 120554404 [ACTR3]).
* arpc5b group activates actb2/120560850 [ACTB_G1].
* wnt4 group (wnt4, wnt4b, wnt1, wnt5b, wnt5a, wnt6b, wnt10b, wnt10a, wnt11) activates the complex of lrp5 + fzd9b group (fzd9b, fzd10, fzd2, fzd8a, fzd5, fzd3a, fzd1, fzd4, 120567608 [FZD5_8], 120555709 [FZD3], 120570301 [FZD1_7], 120562568 [FZD6]).
* cdh4 group (cdh4, cdh11, cdh15, cdh23, 120558693 [CDH4], 120552322 [CDH12]) dissociates from ctnnd1 group (ctnnd1, ctnnd2a, ctnnd2b, 120566637 [CTNND1]) and ctnnb1/120571577 [CTNNB1].
* ctnnd1 group inhibits rhoaa group (rhoaa, rhoab, 120557629 [RHOA], 120558915 [RHOA]).
* rhoaa group activates rock1/rock2a.
* rock1/rock2a indirectly activates ikbkb.
* ikbkb activates nfkbiab by phosphorylation.
* ctnnb1/120571577 [CTNNB1] indirectly activates ctnnb1/120571577 [CTNNB1].
* ctnnb1/120571577 [CTNNB1] dissociates from ctnna2/ctnna1.
* ctnnb1/120571577 [CTNNB1] activates the complex of tcf7 + ep300a/crebbpa/crebbpb.
* ctnna2/ctnna1 inhibits ikbkb.
* gsk3ba inhibits ctnnb1/120571577 [CTNNB1] by phosphorylation.
* axin2/120557653 [AXIN1]/120563183 [AXIN2] activates the complex of gsk3ba + apc/apc2 + csnk1a1.
* ptk2bb inhibits gsk3ba by phosphorylation.
* cdh4 group binds ctnnb1/120571577 [CTNNB1], jupa/jupb and ctnnd1 group.
* cdh4 group activates egfra/erbb2, fgfr1b/fgfr1a, met, flt4/kdr, igf1rb/igf1ra and pdgfra/pdgfrb.
* ctnnd1 group activates arhgap35b/arhgap35a.
* arhgap35b/arhgap35a inhibits rhoaa group.
* jupa/jupb binds ctnna2/ctnna1.
* ctnna2/ctnna1 binds ajuba/120555741 [AJUBA], actb2/120560850 [ACTB_G1] and afdna/actn1/actn4.
* ctnna2/ctnna1 activates nf2b/nf2a.
* ajuba/120555741 [AJUBA] inhibits lats1/lats2.
* afdna/actn1/actn4 binds actb2/120560850 [ACTB_G1].
* ctnnb1/120571577 [CTNNB1] binds ctnna2/ctnna1.
* nf2b/nf2a activates sav1.
* sav1 activates lats1/lats2 by phosphorylation.
* pcdh1a group (pcdh1a, pcdh20, pcdh7a, pcdh11, pcdh7b, 120555792 [PCDHD1]) inhibits ppp1caa and ctnnb1/120571577 [CTNNB1].
* pcdh19 indirectly activates the complex of gsk3ba + apc/apc2 + csnk1a1.
* mapk11 group (mapk11, mapk14b, mapk14a, mapk13, mapk12a, 120553798 [P38]) activates taok1b group (taok1b, taok2b, taok3a, taok2a).
* egfra/erbb2 indirectly activates rras2 group (rras2, mrasa, kras, zgc:55558).
* rras2 group activates raf1a.
* raf1a activates map2k1/map2k2a/map2k2b by phosphorylation.
* map2k1/map2k2a/map2k2b activates mapk1/mapk3 by phosphorylation.
* pcdh19 binds gabra1 group (gabra1, gabra6b, gabra3, gabra2a, gabra5, gabra4, gabrb1, gabrb3, gabrb2a, gabrd, gabrg2, gabrg1, gabrb4, 120554333 [GABRA], 120566783 [GABRA], 120544529 [GABRB], 120554331 [GABRB], 120554588 [GABRG], 120564855 [GABRG]) and the complex of abi2b + brk1 + cyfip1/cyfip2.
* The complex of abi2b + brk1 + cyfip1/cyfip2 activates arpc5b group.
* actb2/120560850 [ACTB_G1] indirectly activates gabra1 group.
* shoc2 activates rras2 group.
* pcdh15a binds cdh23.
* cdh23 binds ush1c/ush1ga/120551198 [USH1G].
* ush1c/ush1ga/120551198 [USH1G] binds myo7aa/120543733 [MYO7A].
* cdh23 binds pcdh15a.
* pcdh15a binds the complex of lhfpl2a group (lhfpl2a, lhfpl3, lhfpl5a, lhfpl4a, lhfpl4b, lhfpl5b, 120546748 [LHFPL], 120561182 [LHFPL], 120564471 [LHFPL]) + tmc2a + cib2.
* wnt4 group activates the complex of lrp5 + fzd9b group.
* The complex of lrp5 + fzd9b group indirectly activates ctnnb1/120571577 [CTNNB1].
* ctnnb1/120571577 [CTNNB1] activates the complex of tcf7 + ep300a/crebbpa/crebbpb.
* jupa/jupb inhibits ctnnb1/120571577 [CTNNB1].
* The complex of pkp3a/120555999 [PKP3] + jupa/jupb binds krt18a.1 group (krt18a.1, krt1-c5, desmb, desma, si:ch211-243g18.2, 120561603 [KRT1]).
* 120566761 [FAT4] binds amotl2b and pals1b/pals1a.
* celsr3/celsr2/celsr1a binds celsr3/celsr2/celsr1a.
* daam2/daam1a/120546718 [DAAM] dissociates from rhoaa group.
* rhoaa group indirectly activates mapk10 group (mapk10, mapk8a, mapk8b, mapk9).
* wnt5b/wnt5a/wnt11 activates the complex of celsr3/celsr2/celsr1a + fzd9b group.

Genes:
* wnt4 (120558178): wingless-type MMTV integration site family, member 4 [K00408]
* wnt4b (120561676): wingless-type MMTV integration site family, member 4 [K00408]
* wnt5b (120553482): wingless-type MMTV integration site family, member 5 [K00444]
* wnt5a (120559320): wingless-type MMTV integration site family, member 5 [K00444]
* wnt6b (120570305): wingless-type MMTV integration site family, member 6 [K00445]
* wnt10b (120559378): wingless-type MMTV integration site family, member 10 [K01357]
* wnt10a (120569299): wingless-type MMTV integration site family, member 10 [K01357]
* wnt11 (120544591): wingless-type MMTV integration site family, member 11 [K01384]
* apc (120545263): adenomatosis polyposis coli protein [K02085]
* apc2 (120565419): adenomatosis polyposis coli protein [K02085]
* ctnnb1 (120562297): catenin beta 1 [K02105]
* 120571577: catenin beta 1 [K02105]
* 120557653: axin 1 [K02157]
* fzd2 (120573823): frizzled 2 [K02235]
* fzd3a (120546835): frizzled 3 [K02329]
* 120555709: frizzled 3 [K02329]
* fzd4 (120549073): frizzled 4 [K02354]
* fzd8a (120552747): frizzled 5/8 [K02375]
* 120567608: frizzled 5/8 [K02375]
* fzd5 (120570329): frizzled 5/8 [K02375]
* 120562568: frizzled 6 [K02376]
* fzd1 (120562110): frizzled 1/7 [K02432]
* 120570301: frizzled 1/7 [K02432]
* tcf7 (120543862): transcription factor 7 [K02620]
* fzd9b (120552854): frizzled 9/10 [K02842]
* fzd10 (120561389): frizzled 9/10 [K02842]
* lrp5 (120563432): low density lipoprotein receptor-related protein 5/6 [K03068]
* gsk3ba (120569650): glycogen synthase kinase 3 beta [K03083; EC 2.7.11.26]
* wnt1 (120559380): wingless-type MMTV integration site family, member 1 [K03209]
* egfra (120568594): epidermal growth factor receptor [K04361; EC 2.7.10.1]
* fgfr1b (120545696): fibroblast growth factor receptor 1 [K04362; EC 2.7.10.1]
* fgfr1a (120560587): fibroblast growth factor receptor 1 [K04362; EC 2.7.10.1]
* pdgfra (120564881): platelet-derived growth factor receptor alpha [K04363; EC 2.7.10.1]
* raf1a (120559631): RAF proto-oncogene serine/threonine-protein kinase [K04366; EC 2.7.11.1]
* map2k1 (120563377): mitogen-activated protein kinase kinase 1 [K04368; EC 2.7.12.2]
* map2k2a (120565828): mitogen-activated protein kinase kinase 2 [K04369; EC 2.7.12.2]
* map2k2b (120568746): mitogen-activated protein kinase kinase 2 [K04369; EC 2.7.12.2]
* mapk1 (120560716): mitogen-activated protein kinase 1/3 [K04371; EC 2.7.11.24]
* mapk3 (120574769): mitogen-activated protein kinase 1/3 [K04371; EC 2.7.11.24]
* 120563183: axin 2 [K04385]
* axin2 (120574701): axin 2 [K04385]
* cdc42 (120557168): cell division control protein 42 [K04393]
* 120558584: cell division control protein 42 [K04393]
* cdc42l (120563055): cell division control protein 42 [K04393]
* 120570852: cell division control protein 42 [K04393]
* taok1b (120543810): thousand and one amino acid protein kinase [K04429; EC 2.7.11.1]
* taok2b (120550982): thousand and one amino acid protein kinase [K04429; EC 2.7.11.1]
* taok3a (120560269): thousand and one amino acid protein kinase [K04429; EC 2.7.11.1]
* taok2a (120574281): thousand and one amino acid protein kinase [K04429; EC 2.7.11.1]
* mapk10 (120545053): mitogen-activated protein kinase 8/9/10 (c-Jun N-terminal kinase) [K04440; EC 2.7.11.24]
* mapk8a (120548532): mitogen-activated protein kinase 8/9/10 (c-Jun N-terminal kinase) [K04440; EC 2.7.11.24]
* mapk8b (120550795): mitogen-activated protein kinase 8/9/10 (c-Jun N-terminal kinase) [K04440; EC 2.7.11.24]
* mapk9 (120566669): mitogen-activated protein kinase 8/9/10 (c-Jun N-terminal kinase) [K04440; EC 2.7.11.24]
* mapk11 (120553564): p38 MAP kinase [K04441; EC 2.7.11.24]
* 120553798: p38 MAP kinase [K04441; EC 2.7.11.24]
* mapk14b (120556985): p38 MAP kinase [K04441; EC 2.7.11.24]
* mapk14a (120559267): p38 MAP kinase [K04441; EC 2.7.11.24]
* mapk13 (120559732): p38 MAP kinase [K04441; EC 2.7.11.24]
* mapk12a (120563566): p38 MAP kinase [K04441; EC 2.7.11.24]
* ep300a (120551078): E1A/CREB-binding protein [K04498; EC 2.3.1.48]
* crebbpa (120556835): E1A/CREB-binding protein [K04498; EC 2.3.1.48]
* crebbpb (120574423): E1A/CREB-binding protein [K04498; EC 2.3.1.48]
* prickle1b (120553283): prickle [K04511]
* prickle2b (120557230): prickle [K04511]
* 120559825: prickle [K04511]
* prickle1a (120564684): prickle [K04511]
* 120546718: dishevelled associated activator of morphogenesis [K04512]
* daam2 (120549051): dishevelled associated activator of morphogenesis [K04512]
* daam1a (120549184): dishevelled associated activator of morphogenesis [K04512]
* 120557629: Ras homolog gene family, member A [K04513]
* rhoaa (120558733): Ras homolog gene family, member A [K04513]
* 120558915: Ras homolog gene family, member A [K04513]
* rhoab (120559232): Ras homolog gene family, member A [K04513]
* rock1 (120567825): Rho-associated protein kinase 1 [K04514; EC 2.7.11.39]
* celsr1a (120553396): cadherin EGF LAG seven-pass G-type receptor 1 [K04600]
* celsr2 (120557594): cadherin EGF LAG seven-pass G-type receptor 2 [K04601]
* celsr3 (120559854): cadherin EGF LAG seven-pass G-type receptor 3 [K04602]
* nfkbiab (120549240): NF-kappa-B inhibitor alpha [K04734]
* scn1bb (120572028): voltage-gated sodium channel type I beta [K04845]
* scn2b (120553753): voltage-gated sodium channel type II beta [K04846]
* scn4bb (120543936): voltage-gated sodium channel type IV beta [K04848]
* scn4ba (120548412): voltage-gated sodium channel type IV beta [K04848]
* erbb2 (120551623): receptor tyrosine-protein kinase erbB-2 [K05083; EC 2.7.10.1]
* igf1rb (120555564): insulin-like growth factor 1 receptor [K05087; EC 2.7.10.1]
* igf1ra (120563608): insulin-like growth factor 1 receptor [K05087; EC 2.7.10.1]
* pdgfrb (120567033): platelet-derived growth factor receptor beta [K05089; EC 2.7.10.1]
* flt4 (120566878): FMS-like tyrosine kinase 4 [K05097; EC 2.7.10.1]
* kdr (120565643): kinase insert domain protein receptor [K05098; EC 2.7.10.1]
* met (120564134): proto-oncogene tyrosine-protein kinase Met [K05099; EC 2.7.10.1]
* ryk (120565875): RYK receptor-like tyrosine kinase [K05128; EC 2.7.10.1]
* gabra1 (120543750): gamma-aminobutyric acid receptor subunit alpha [K05175]
* gabra6b (120543751): gamma-aminobutyric acid receptor subunit alpha [K05175]
* gabra3 (120544053): gamma-aminobutyric acid receptor subunit alpha [K05175]
* gabra2a (120549199): gamma-aminobutyric acid receptor subunit alpha [K05175]
* 120554333: gamma-aminobutyric acid receptor subunit alpha [K05175]
* gabra5 (120564857): gamma-aminobutyric acid receptor subunit alpha [K05175]
* 120566783: gamma-aminobutyric acid receptor subunit alpha [K05175]
* gabra4 (120566786): gamma-aminobutyric acid receptor subunit alpha [K05175]
* 120544529: gamma-aminobutyric acid receptor subunit beta [K05181]
* gabrb1 (120549479): gamma-aminobutyric acid receptor subunit beta [K05181]
* 120554331: gamma-aminobutyric acid receptor subunit beta [K05181]
* gabrb3 (120564856): gamma-aminobutyric acid receptor subunit beta [K05181]
* gabrb2a (120567302): gamma-aminobutyric acid receptor subunit beta [K05181]
* gabrd (120559566): gamma-aminobutyric acid receptor subunit delta [K05184]
* gabrg2 (120544095): gamma-aminobutyric acid receptor subunit gamma [K05186]
* gabrg1 (120549200): gamma-aminobutyric acid receptor subunit gamma [K05186]
* 120554588: gamma-aminobutyric acid receptor subunit gamma [K05186]
* 120564855: gamma-aminobutyric acid receptor subunit gamma [K05186]
* gabrb4 (120544050): gamma-aminobutyric acid receptor subunit theta [K05192]
* ctnnd1 (120561429): catenin (cadherin-associated protein), delta 1 [K05690]
* 120566637: catenin (cadherin-associated protein), delta 1 [K05690]
* ctnna2 (120559975): catenin alpha [K05691]
* ctnna1 (120566433): catenin alpha [K05691]
* 120560850: actin beta/gamma 1 [K05692]
* actb2 (120574347): actin beta/gamma 1 [K05692]
* actn1 (120549499): actinin alpha 1/4 [K05699]
* actn4 (120573345): actinin alpha 1/4 [K05699]
* afdna (120546994): afadin [K05702]
* 120561713: focal adhesion kinase 1 [K05725; EC 2.7.10.2]
* arhgap35b (120543787): glucocorticoid receptor DNA-binding factor 1 [K05732]
* arhgap35a (120552508): glucocorticoid receptor DNA-binding factor 1 [K05732]
* cyfip1 (120565068): cytoplasmic FMR1 interacting protein [K05749]
* cyfip2 (120566924): cytoplasmic FMR1 interacting protein [K05749]
* abi2b (120554720): abl interactor 2 [K05751]
* brk1 (120557157): chromosome 3 open reading frame 10 [K05752]
* arpc5b (120565912): actin related protein 2/3 complex, subunit 5 [K05754]
* 120568998: actin related protein 2/3 complex, subunit 5 [K05754]
* arpc4 (120557551): actin related protein 2/3 complex, subunit 4 [K05755]
* arpc4l (120557871): actin related protein 2/3 complex, subunit 4 [K05755]
* arpc3 (120545626): actin related protein 2/3 complex, subunit 3 [K05756]
* arpc1a (120557167): actin related protein 2/3 complex, subunit 1A/1B [K05757]
* arpc1b (120557183): actin related protein 2/3 complex, subunit 1A/1B [K05757]
* zgc:86896 (120575011): actin related protein 2/3 complex, subunit 1A/1B [K05757]
* arpc2 (120554142): actin related protein 2/3 complex, subunit 2 [K05758]
* ptk2bb (120546517): focal adhesion kinase 2 [K05871; EC 2.7.10.2]
* pals1b (120546533): MAGUK p55 subfamily member 5 [K06091]
* pals1a (120549528): MAGUK p55 subfamily member 5 [K06091]
* amotl2b (120568717): angiomotin like [K06104]
* psenen (120562817): presenilin enhancer 2 [K06170]
* ncstn (120568441): nicastrin [K06171]
* aph1b (120556295): gamma-secretase subunit APH-1 [K06172]
* ppp1caa (120574742): protein phosphatase 1, catalytic subunit, alpha isozyme a [K06269; EC 3.1.3.16]
* vaspb (120546845): vasodilator-stimulated phosphoprotein [K06274]
* 120543748: 14-3-3 protein epsilon [K06630]
* ywhae1 (120574179): 14-3-3 protein epsilon [K06630]
* adam10a (120555648): disintegrin and metalloproteinase domain-containing protein 10 [K06704; EC 3.4.24.81]
* 120564004: disintegrin and metalloproteinase domain-containing protein 10 [K06704; EC 3.4.24.81]
* si:ch1073-396h14.1 (120565720): disintegrin and metalloproteinase domain-containing protein 10 [K06704; EC 3.4.24.81]
* cdh4 (120557907): cadherin 4, type 1, R-cadherin [K06797]
* 120558693: cadherin 4, type 1, R-cadherin [K06797]
* cdh11 (120548000): cadherin 11, type 2, OB-cadherin [K06803]
* 120552322: cadherin 12, type 2, N-cadherin 2 [K06804]
* cdh15 (120556402): cadherin 15, M-cadherin [K06809]
* cdh23 (120547608): cadherin 23 [K06813]
* ikbkb (120561276): inhibitor of nuclear factor kappa-B kinase subunit beta [K07209; EC 2.7.11.10]
* gja1b (120546295): gap junction alpha-1 protein [K07372]
* si:ch211-243g18.2 (120544938): type I keratin, acidic [K07604]
* krt18a.1 (120559479): type I keratin, acidic [K07604]
* krt1-c5 (120560035): type I keratin, acidic [K07604]
* 120561603: type I keratin, acidic [K07604]
* desmb (120554745): desmin [K07610]
* desma (120570494): desmin [K07610]
* kras (120563599): GTPase KRas [K07827]
* zgc:55558 (120574011): GTPase KRas [K07827]
* rras2 (120555857): Ras-related protein R-Ras2 [K07830]
* mrasa (120570299): Ras-related protein M-Ras [K07831]
* lats1 (120546936): serine/threonine-protein kinase LATS1/2 [K08791; EC 2.7.11.1]
* lats2 (120569889): serine/threonine-protein kinase LATS1/2 [K08791; EC 2.7.11.1]
* csnk1a1 (120567271): casein kinase 1, alpha [K08957; EC 2.7.11.1]
* jupa (120549677): junction plakoglobin [K10056]
* jupb (120574746): junction plakoglobin [K10056]
* 120543733: myosin VIIa [K10359]
* myo7aa (120547390): myosin VIIa [K10359]
* ywhag2 (120543581): 14-3-3 protein gamma/eta [K16198]
* ywhag1 (120544671): 14-3-3 protein gamma/eta [K16198]
* pcdh1a (120544359): protocadherin delta 1 [K16498]
* pcdh20 (120555422): protocadherin delta 1 [K16498]
* 120555792: protocadherin delta 1 [K16498]
* pcdh7a (120560026): protocadherin delta 1 [K16498]
* pcdh11 (120566891): protocadherin delta 1 [K16498]
* pcdh7b (120573247): protocadherin delta 1 [K16498]
* pcdh15a (120547680): protocadherin-15 [K16500]
* 120566761: protocadherin Fat 4 [K16669]
* 120555741: LIM domain-containing protein [K16682]
* ajuba (120573149): LIM domain-containing protein [K16682]
* nf2b (120543645): merlin [K16684]
* nf2a (120560816): merlin [K16684]
* sav1 (120548771): scaffold protein salvador [K16686]
* rock2a (120549181): Rho-associated protein kinase 2 [K17388; EC 2.7.11.39]
* actr3b (120552643): actin-related protein 3 [K18584]
* 120554404: actin-related protein 3 [K18584]
* shoc2 (120557937): leucine-rich repeat protein SHOC2 [K19613]
* ush1c (120563580): harmonin [K21877]
* 120551198: Usher syndrome type-1G protein [K21878]
* ush1ga (120573882): Usher syndrome type-1G protein [K21878]
* tmc2a (120546029): transmembrane channel-like protein [K21988]
* ctnnd2a (120552399): catenin delta-2 [K23491]
* ctnnd2b (120568544): catenin delta-2 [K23491]
* cib2 (120564511): calcium and integrin-binding protein 2 [K23837]
* lhfpl2a (120546017): LHFPL tetraspan subfamily member protein [K23893]
* 120546748: LHFPL tetraspan subfamily member protein [K23893]
* lhfpl3 (120553432): LHFPL tetraspan subfamily member protein [K23893]
* lhfpl5a (120556986): LHFPL tetraspan subfamily member protein [K23893]
* lhfpl4a (120559033): LHFPL tetraspan subfamily member protein [K23893]
* lhfpl4b (120559061): LHFPL tetraspan subfamily member protein [K23893]
* lhfpl5b (120559386): LHFPL tetraspan subfamily member protein [K23893]
* 120561182: LHFPL tetraspan subfamily member protein [K23893]
* 120564471: LHFPL tetraspan subfamily member protein [K23893]
* pcdh19 (120566862): protocadherin-19, delta 2 [K28837]
* 120555999: plakophilin 3 [K28841]
* pkp3a (120564057): plakophilin 3 [K28841]
